Protein glycosylation in Actinomadura meyerae

Class: Protein modification. Proteins placed by automatic annotation (unreviewed entries).

Other members. Genes: SAMN05443665_101494 (A0A239JDK5)
